Glyoxylate and dicarboxylate metabolism in unclassified Sutterellaceae (metagenomic species pangenome msp_0984)
Subsystem of Gut microbiome atlas model msp_0984, a genome-scale metabolic model of unclassified Sutterellaceae (metagenomic species pangenome msp_0984). It holds 6 reactions.
The model file names no subsystems; reactions are grouped by the subsystem or pathway that their identifiers have in BiGG, VMH, KEGG or MetaCyc, so a group may be only a fragment of its pathway.

1. Formate:NAD+ oxidoreductase (rxn00371), EC 1.2.1.2
   NAD + Formate → NADH + CO2  (cytosol)

2. glycolaldehyde:NAD+ oxidoreductase (rxn00979), EC 1.2.1.21
   H2O + NAD + Glycolaldehyde → NADH + 2 H+ + Glycolate  (cytosol)

3. (S)-2-Hydroxy-acid:oxygen 2-oxidoreductase (rxn00333), EC 1.1.3.15
   O2 + Glycolate → H2O2 + Glyoxalate  (cytosol)

4. Glycolate:NADP+ oxidoreductase (rxn00324), EC 1.1.1.79, 1.1.1.26
   NADPH + Glyoxalate + H+ → NADP + Glycolate  (cytosol)

5. Glycolate:NAD+ oxidoreductase (rxn00512), EC 1.1.1.26, 1.1.1.29
   NADH + Glyoxalate + H+ → NAD + Glycolate  (cytosol)

6. 2-Phosphoglycolate phosphohydrolase (rxn00980), EC 3.1.3.18
   H2O + 2-Phosphoglycolate → Phosphate + H+ + Glycolate  (cytosol)